Organism: Brassica rapa
Source: MapMan bin assignment (PLAZA 5.0)

Transcription factor (3):
BraA03t11368Z, BraA04t18409Z, BraA05t19724Z

Protein (5):
BraA03t11531Z, BraA04t16084Z, BraA04t16085Z, BraA05t19205Z, BraA09t40409Z

MapMan bin: External stimuli response > pathogen > defense mechanisms > WRKY33-dependent plant immunity
Identifier: 26.9.3.3
Parent bin: External stimuli response > pathogen > defense mechanisms
Child terms with annotated genes: External stimuli response > pathogen > defense mechanisms > WRKY33-dependent plant immunity > transcription factor (WRKY33) (3); External stimuli response > pathogen > defense mechanisms > WRKY33-dependent plant immunity > WRKY33-activating protein (SIB) (5)
